EMBL GEMs Muricauda zhangzhouensis CGMCC 1 11028: Valine, leucine, and isoleucine metabolism
Organism: Muricauda zhangzhouensis CGMCC 1 11028
17 reactions and 16 genes.
The model file names no subsystems; reactions are grouped by the subsystem or pathway that their identifiers have in BiGG, VMH, KEGG or MetaCyc, so a group may be only a fragment of its pathway.

1. 3-hydroxyisobutyryl-CoA hydrolase, EC 3.1.2.4
   H2O + (S)-3-Hydroxyisobutyryl-CoA → Coenzyme A + H+ + 3-Hydroxy-2-methylpropanoate  (cytosol)

2. Acetolactate synthase, EC 2.2.1.6
   H+ + 2 Pyruvate → (S)-2-Acetolactate + CO2  (cytosol)
   Genes: WP_090295972.1 and WP_090295985.1

3. Ketol-acid reductoisomerase (2,3-dihydroxy-3-methylbutanoate), EC 1.1.1.86
   (R)-2,3-Dihydroxy-3-methylbutanoate + Nicotinamide adenine dinucleotide phosphate ⇌ (S)-2-Acetolactate + H+ + Nicotinamide adenine dinucleotide phosphate - reduced  (cytosol)
   Genes: WP_090295991.1

4. Acyl CoA dehydrogenase  isobutyryl CoA, EC 1.3.99.2
   O2 + 2 Isobutyryl-CoA → 2 H2O + 2 2-Methylprop-2-enoyl-CoA  (cytosol)
   Genes: WP_090295105.1

5. Dihydroxy-acid dehydratase (2,3-dihydroxy-3-methylbutanoate), EC 4.2.1.9
   (R)-2,3-Dihydroxy-3-methylbutanoate → 3-Methyl-2-oxobutanoate + H2O  (cytosol)
   Genes: WP_090295967.1

6. 2-isopropylmalate synthase, EC 2.3.3.13
   3-Methyl-2-oxobutanoate + Acetyl-CoA + H2O → 3-Carboxy-3-hydroxy-4-methylpentanoate + Coenzyme A + H+  (cytosol)
   Genes: WP_090295689.1 or WP_090296007.1

7. 2-isopropylmalate hydratase, EC 4.2.1.33
   2-Isopropylmaleate + H2O ⇌ 3-Carboxy-3-hydroxy-4-methylpentanoate  (cytosol)
   Genes: WP_090296015.1 or (WP_090296012.1 and WP_090296015.1)

8. Valine transaminase, EC 2.6.1.6
   2-Oxoglutarate + L-Valine ⇌ 3-Methyl-2-oxobutanoate + L-Glutamate  (cytosol)
   Genes: WP_090297206.1 or WP_090297454.1

9. Isoleucine transaminase, EC 2.6.1.42
   2-Oxoglutarate + L-Isoleucine ⇌ (S)-3-Methyl-2-oxopentanoate + L-Glutamate  (cytosol)
   Genes: WP_090297206.1 or WP_090297454.1

10. Leucine transaminase, EC 2.6.1.67
   2-Oxoglutarate + L-Leucine ⇌ 4-Methyl-2-oxopentanoate + L-Glutamate  (cytosol)
   Genes: WP_090297206.1 or WP_090297454.1

11. 3-isopropylmalate dehydrogenase, EC 1.1.1.85
   3-Carboxy-2-hydroxy-4-methylpentanoate + Nicotinamide adenine dinucleotide → 3-Carboxy-4-methyl-2-oxopentanoate + H+ + Nicotinamide adenine dinucleotide - reduced  (cytosol)
   Genes: WP_090295685.1 or WP_090296002.1

12. 2-Oxo-4-methyl-3-carboxypentanoate decarboxylation, EC 1.1.1.85
   3-Carboxy-4-methyl-2-oxopentanoate + H+ → 4-Methyl-2-oxopentanoate + CO2  (cytosol)
   Genes: WP_090295685.1 (can also be spontaneous)

13. 3-isopropylmalate dehydratase, EC 4.2.1.33
   3-Carboxy-2-hydroxy-4-methylpentanoate ⇌ 2-Isopropylmaleate + H2O  (cytosol)
   Genes: WP_090296015.1 or (WP_090296012.1 and WP_090296015.1)

14. L-threonine deaminase, EC 4.3.1.19
   L-Threonine → 2-Oxobutanoate + Ammonium  (cytosol)
   Genes: WP_090293307.1 or WP_090295704.1 or WP_090295995.1

15. 2-aceto-2-hydroxybutanoate synthase, EC 2.2.1.6
   2-Oxobutanoate + H+ + Pyruvate → (S)-2-Aceto-2-hydroxybutanoate + CO2  (cytosol)
   Genes: WP_090295972.1 and WP_090295985.1

16. Ketol-acid reductoisomerase (2-Acetolactate), EC 1.1.1.86
   (S)-2-Aceto-2-hydroxybutanoate + H+ + Nicotinamide adenine dinucleotide phosphate - reduced ⇌ (R)-2,3-Dihydroxy-3-methylpentanoate + Nicotinamide adenine dinucleotide phosphate  (cytosol)
   Genes: WP_090295991.1

17. Dihydroxy-acid dehydratase (2,3-dihydroxy-3-methylpentanoate), EC 4.2.1.9
   (R)-2,3-Dihydroxy-3-methylpentanoate → (S)-3-Methyl-2-oxopentanoate + H2O  (cytosol)
   Genes: WP_090295967.1